Pathway: Protein export - Mycoplasmopsis columbina
KEGG pathway mcom03060
Organism: Mycoplasmopsis columbina (Prokaryotes > Bacteria > Mycoplasmatota > Mycoplasmopsis)
Genes are placed on KEGG's reference pathway by orthology. The organism may not use every step.
Only part of this genome's gene assignments is listed here.
Class: Genetic Information Processing > Folding, sorting and degradation

[Genes]
  secA (NCTC10178_00404): preprotein translocase subunit SecA [K03070; EC 7.4.2.8]
  secG (NCTC10178_00585): preprotein translocase subunit SecG [K03075]
  secY (NCTC10178_00185): preprotein translocase subunit SecY [K03076]
  lspA (NCTC10178_00455): signal peptidase II [K03101; EC 3.4.23.36]
  srp54 (NCTC10178_00091): signal recognition particle subunit SRP54 [K03106; EC 3.6.5.4]
  ftsY (NCTC10178_00428): fused signal recognition particle receptor [K03110]
  secDF (NCTC10178_00537): SecD/SecF fusion protein [K12257]
